Folate biosynthesis in Clostridia bacterium CIM:MAG 611 (metagenomic species pangenome msp_1460)
Subsystem of Gut microbiome atlas model msp_1460, a genome-scale metabolic model of Clostridia bacterium CIM:MAG 611 (metagenomic species pangenome msp_1460). It holds 4 reactions.
The model file names no subsystems; reactions are grouped by the subsystem or pathway that their identifiers have in BiGG, VMH, KEGG or MetaCyc, so a group may be only a fragment of its pathway.

reaction | equation | compartment | EC | gene rule | PMID
rxn00302: GTP 7,8-8,9-dihydrolase | H2O + GTP => Formamidopyrimidine nucleoside triphosphate | cytosol | 3.5.4.16 | - | -
rxn03419: Formamidopyrimidine nucleoside triphosphate 7,8-8,9-dihydrolase | H2O + Formamidopyrimidine nucleoside triphosphate <=> Formate + H+ + 2,5-Diaminopyrimidine nucleoside triphosphate | cytosol | 3.5.4.16 | - | -
rxn03421: GTP 7,8-8,9-dihydrolase | 2,5-Diaminopyrimidine nucleoside triphosphate <=> 2,5-Diamino-6-(5'-triphosphoryl-3',4'-trihydroxy-2'-oxopentyl)- amino-4-oxopyrimidine | cytosol | 3.5.4.16, 6.-.-.- | - | -
rxn03174: 2-Amino-4-hydroxy-6-(erythro-1,2,3-trihydroxypropyl) | 2,5-Diamino-6-(5'-triphosphoryl-3',4'-trihydroxy-2'-oxopentyl)- amino-4-oxopyrimidine => H2O + 7,8-Dihydroneopterin 3'-triphosphate | cytosol | 3.5.4.16 | - | -